# Fructose and mannose metabolism - Acetobacter orientalis
KEGG pathway aot00051
Organism: Acetobacter orientalis (Prokaryotes > Bacteria > Alphaproteobacteria > Acetobacter)
The steps and any description are KEGG's general ones. This genome's genes are matched to them by orthology.
Class: Metabolism > Carbohydrate metabolism

[GDP-Man biosynthesis, Fru-6P => GDP-Man (module M01000, complete in this genome)]
Step 1: D-Fructose 6-phosphate <=> D-Mannose 6-phosphate. D-Mannose 6-phosphate <=> D-Fructose 6-phosphate (R00772, EC 5.3.1.8). Catalysed by mannose-1-phosphate guanylyltransferase / mannose-6-phosphate isomerase: AcetOri_orf01104.
Step 2: D-Mannose 6-phosphate <=> D-Mannose 1-phosphate (R01818, EC 5.4.2.8). Catalysed by phosphomannomutase: AcetOri_orf03645.
Step 3: D-Mannose 1-phosphate => GDP-mannose. GTP + D-Mannose 1-phosphate <=> Diphosphate + GDP-mannose (R00885, EC 2.7.7.13). Catalysed by mannose-1-phosphate guanylyltransferase / mannose-6-phosphate isomerase: AcetOri_orf01104.

[Further reactions]
  D-Fructose => D-Fructose 6-phosphate. ATP + D-Fructose <=> ADP + D-Fructose 6-phosphate (R00760, EC 2.7.1.4). Catalysed by fructokinase: AcetOri_orf00705.
  D-Fructose 1,6-bisphosphate => D-Fructose 6-phosphate. D-Fructose 1,6-bisphosphate + H2O <=> D-Fructose 6-phosphate + Orthophosphate (R00762, EC 3.1.3.11). Catalysed by fructose-1,6-bisphosphatase II / sedoheptulose-1,7-bisphosphatase: AcetOri_orf01801.
  D-Fructose 1,6-bisphosphate <=> D-Glyceraldehyde 3-phosphate. D-Fructose 1,6-bisphosphate <=> Glycerone phosphate + D-Glyceraldehyde 3-phosphate (R01068, EC 4.1.2.13). Catalysed by fructose-bisphosphate aldolase, class I: AcetOri_orf02277.
  D-Glyceraldehyde 3-phosphate <=> Glycerone phosphate (R01015, EC 5.3.1.1). Catalysed by triosephosphate isomerase (TIM): AcetOri_orf00461.
  D-Fructose 1-phosphate <=> Glycerone phosphate + D-Glyceraldehyde (R02568, EC 4.1.2.13). Catalysed by fructose-bisphosphate aldolase, class I: AcetOri_orf02277.
  Mannitol <=> D-Fructose. Mannitol + NAD+ <=> D-Fructose + NADH + H+ (R00868, EC 1.1.1.67). Catalysed by mannitol 2-dehydrogenase: AcetOri_orf00089.

[Compounds on the reference map, across all species]
D-Fructose 6-phosphate; D-Fructose; GDP-mannose; Glycerone phosphate; D-Glyceraldehyde 3-phosphate; D-Mannose; (S)-Lactate; L-Sorbose; alpha-D-Glucose; D-Mannose 6-phosphate; GDP-L-fucose; D-Fructose 1,6-bisphosphate; Mannitol; (S)-Lactaldehyde; Mannan; L-Rhamnose; D-Glyceraldehyde; D-Mannose 1-phosphate; D-Mannitol 1-phosphate; beta-D-Fructose 2,6-bisphosphate; D-Sorbitol; L-Rhamnulose; GDP-D-mannuronate; L-Fucose; D-Fructose 1-phosphate; Sorbitol 6-phosphate; L-Fuculose 1-phosphate; L-Rhamnulose 1-phosphate; GDP-4-dehydro-6-deoxy-D-mannose; Fructan; D-Allose; L-Fuconate; L-Fuculose; (Alginate)n; L-Rhamnonate; L-Rhamnofuranose; 1,4-beta-D-Mannan; Sorbose 1-phosphate; D-Allose 6-phosphate; GDP-6-deoxy-D-talose; L-Fucose 1-phosphate; L-Rhamnono-1,4-lactone; GDP-6-deoxy-D-mannose; beta-D-Fructose 2-phosphate; 2-Dehydro-3-deoxy-L-fuconate; 2-Dehydro-3-deoxy-L-rhamnonate; (beta-D-Mannuronate)n; Oligouronide with 4-deoxy-alpha-L-erythro-hex-4-enopyranuronosyl group; ADP-mannose; 2-(alpha-D-Mannosyl)-3-phosphoglycerate; 2-O-(alpha-D-Mannosyl)-D-glycerate; L-Fucono-1,5-lactone; D-Allulose 6-phosphate; 2,4-Diketo-3-deoxy-L-fuconate; beta-L-Fucopyranose

[Modules complete in this genome]
  GDP-Man biosynthesis, Fru-6P => GDP-Man (M01000)

[Related pathways]
  Glycolysis / Gluconeogenesis; Galactose metabolism; Ascorbate and aldarate metabolism; Amino sugar and nucleotide sugar metabolism; Pyruvate metabolism
